A6JC85
Organism: Rattus norvegicus (translated from human by orthology)
Identifier: A6JC85

Regulation collected from pathway and interaction resources:
- Plxnb1 acts on A6JC85 [Cellinker, HPRD; PMID 32589946, 12123608]
- Signalling regulators without a cited paper, each acts on A6JC85: Dcbld2 [Ramilowski2015]
- A6HC66 regulates transcription of A6JC85 [HTRIdb; PMID 19828020]